Organism: Homo sapiens
Evidence: text mining, prediction, high-throughput screens or automatic expansion of pathway diagrams; not curated as such by hand

Text-mined or predicted regulation:
- FOS (Protein c-Fos) regulates transcription of [this gene product] [PAZAR, DoRothEA confidence D; PMID 20139302]
- MYOD1 (Myoblast determination protein 1) induces transcription of [this gene product] [GEREDB; PMID 20338237]
- TP53 (Cellular tumor antigen p53) induces transcription of [this gene product] [ExTRI; PMID 22027593]
- TP73 (Tumor protein p73) induces transcription of [this gene product] [ExTRI; PMID 22508983]
- Transcription factors without a cited paper, each regulates transcription of [this gene product]: CEBPA, CTCF, E2F4, EGR1, ESR1, ETS1, FOXA1, GATA3, HNF4A, MITF, RUNX1, SOX2, SPI1, TFAP2C, ZNF263 [PAZAR, DoRothEA confidence D]; EBF1, TCF12 [ENCODE-proximal]; ZNF639 [ReMap, DoRothEA confidence D]
- Phosphorylation at Ser195 by PPM1D [REACH; PMID 25823026, 28794999]; [this gene product] [REACH; PMID 28794999]

Target: RBM38
Identifier: Q9H0Z9
Protein name: RNA-binding protein 38